16bestgem Dictyota dichotoma MALE: D-myo-inositol (1,3,4)-trisphosphate biosynthesis
Organism: Dictyota dichotoma
3 reactions and 12 genes.

reaction | equation | compartment | EC | gene rule | PMID
inositol-1,4,5-trisphosphate 3-kinase | D-myo-inositol (1,4,5)-trisphosphate + ATP → H+ + D-myo-inositol (1,3,4,5)-tetrakisphosphate + ADP | cytosol | - | (D_dichotoma_M_contig615_17040_1) or (D_dichotoma_M_contig607_16958_1) | -
D-myo-Inositol 1,3,4,5-tetrakisphosphate 3-phosphohydrolase | D-myo-inositol (1,3,4,5)-tetrakisphosphate + H2O → D-myo-inositol (1,4,5)-trisphosphate + phosphate | cytosol | - | (D_dichotoma_M_contig961_20333_1) or (D_dichotoma_M_contig2293_7731_1) or (D_dichotoma_M_contig462_14550_1) | -
D-myo-Inositol 1,3,4,5-tetrakisphosphate 5-phosphohydrolase | D-myo-inositol (1,3,4,5)-tetrakisphosphate + H2O → D-myo-inositol (1,3,4)-trisphosphate + phosphate | cytosol | - | (D_dichotoma_M_contig2388_8140_1) or (D_dichotoma_M_contig954_20261_1 and D_dichotoma_M_contig314_10862_1) or (D_dichotoma_M_contig607_16953_1) or (D_dichotoma_M_contig954_20261_1) or (D_dichotoma_M_contig314_10862_1) or (D_dichotoma_M_contig496_15185_1) or (D_dichotoma_M_contig191_5815_1) or (D_dichotoma_M_contig1491_3521_1) | -

Genes: D_dichotoma_M_contig615_17040_1, D_dichotoma_M_contig607_16958_1, D_dichotoma_M_contig961_20333_1, D_dichotoma_M_contig2293_7731_1, D_dichotoma_M_contig462_14550_1, D_dichotoma_M_contig2388_8140_1, D_dichotoma_M_contig954_20261_1, D_dichotoma_M_contig314_10862_1, D_dichotoma_M_contig607_16953_1, D_dichotoma_M_contig496_15185_1, D_dichotoma_M_contig191_5815_1, D_dichotoma_M_contig1491_3521_1